Organism: Plasmodium gallinaceum. Proteins placed by automatic annotation (unreviewed entries).

Member: ribonucleoside-diphosphate reductase (EC 1.17.4.1). Genes: PGAL8A_00308800 (A0A1J1GTP1)
  a 2'-deoxyribonucleoside 5'-diphosphate + [thioredoxin]-disulfide + H2O = a ribonucleoside 5'-diphosphate + [thioredoxin]-dithiol [RHEA:23252]

Pathway: DNA replication (genetic information processing) in Plasmodium gallinaceum.
